MapMan bin: RNA processing > RNA 3'-end processing > mRNA polyadenylation > Cleavage and Polyadenylation Specificity Factor (CPSF) complex > component CPSF160/Yhh1
Species: Daucus carota
Database: MapMan bin assignment (PLAZA 5.0)
Identifier: 16.3.1.2.1
Parent bin: RNA processing > RNA 3'-end processing > mRNA polyadenylation > Cleavage and Polyadenylation Specificity Factor (CPSF) complex

Genes assigned to this bin (2):
- DCAR_005517
- DCAR_016012
